Cytoskeleton organisation > plastid movement > actin filament-bundling factor (THRUMIN)
Oropetium thomaeum, MapMan bin assignment (PLAZA 5.0)

Identifier: 20.5.3
Parent bin: Cytoskeleton organisation > plastid movement

Genes assigned to this bin (1):
- Ot_Chr3_g17765
